Organism: Vaccinium macrocarpon
Source: MapMan bin assignment (PLAZA 5.0)

Genes assigned to this bin (1):
- vmacro17651

MapMan bin: Cell cycle organisation > mitosis and meiosis > chromosome segregation > kinetochore proteins > center kinetochore protein (Mis12)
Identifier: 13.3.2.3.3
Parent bin: Cell cycle organisation > mitosis and meiosis > chromosome segregation > kinetochore proteins
